DNA damage response > DNA damage sensing and signalling > ATR pathway > ATR-ATRIP transducer kinase complex > kinase co-activator component ATRIP
Chenopodium quinoa, MapMan bin assignment (MapMan store resource 546)

Identifier: 14.1.2.3.2
Parent bin: DNA damage response > DNA damage sensing and signalling > ATR pathway > ATR-ATRIP transducer kinase complex

Genes assigned to this bin (2):
- aur62007410-ra
- aur62027322-ra
